Phospholipid metabolism in Eubacterium maltosivorans

Class: Lipid metabolism. Proteins placed by automatic annotation (unreviewed entries).

Member: acyl phosphate:glycerol-3-phosphate acyltransferase (EC 2.3.1.275). Genes: plsY (CPZ25_002845, A0A4P9C6T2)
  an acyl phosphate + sn-glycerol 3-phosphate = a 1-acyl-sn-glycero-3-phosphate + phosphate [RHEA:34075]
Member: phosphate acyltransferase (EC 2.3.1.274). Genes: plsX (CPZ25_020185, A0A4P9CF13)
  a fatty acyl-[ACP] + phosphate = an acyl phosphate + holo-[ACP] [RHEA:42292]
